MapMan bin: Phytohormone action > signalling peptides > NCRP (non-cysteine-rich-peptide) category > IDL-peptide activity > IDA/IDL-precursor polypeptide
Species: Lotus japonicus
Database: MapMan bin assignment (PLAZA 5.0)
Identifier: 11.10.1.5.1
Parent bin: Phytohormone action > signalling peptides > NCRP (non-cysteine-rich-peptide) category > IDL-peptide activity

Genes assigned to this bin (5):
- Lj4g0001726
- Lj2g0027990
- Lj3g0023630
- Lj5g0012204
- Lj5g0026068
